A KEGG organism pathway
Organism: Moorena producens (Prokaryotes > Bacteria > Cyanobacteriota > Moorena)
Derived from the reference map by orthology, which does not show that the pathway is active here.

## Reaction sequence 1 (genes listed for only part of it)
1. Glycine => L-Serine. 5,10-Methylenetetrahydrofolate + Glycine + H2O <=> Tetrahydrofolate + L-Serine (R00945, EC 2.1.2.1). Catalysed by glycine hydroxymethyltransferase: glyA (BJP34_31645).
2. L-Serine => Hydroxypyruvate. L-Serine + Glyoxylate <=> Hydroxypyruvate + Glycine (R00588, EC 2.6.1.45). Catalysed by alanine-glyoxylate transaminase / serine-glyoxylate transaminase / serine-pyruvate transaminase: BJP34_21215.
3. Hydroxypyruvate => D-Glycerate. Reaction R01388. No gene is listed for this step.
4. D-Glycerate => 2-Phospho-D-glycerate. Reaction R08572. No gene is listed for this step.
5. 2-Phospho-D-glycerate <=> Phosphoenolpyruvate. 2-Phospho-D-glycerate <=> Phosphoenolpyruvate + H2O (R00658, EC 4.2.1.11). Catalysed by enolase 1/2/3: BJP34_18735.
6. Phosphoenolpyruvate => Oxaloacetate. Orthophosphate + Oxaloacetate <=> H2O + Phosphoenolpyruvate + CO2 (R00345, EC 4.1.1.31). Catalysed by phosphoenolpyruvate carboxylase: BJP34_26130.
7. Oxaloacetate => (S)-Malate. (S)-Malate + NAD+ <=> Oxaloacetate + NADH + H+ (R00342, EC 1.1.1.37). Catalysed by malate dehydrogenase: BJP34_06010.
8. (S)-Malate => L-Malyl-CoA. Reaction R01256. No gene is listed for this step.
9. L-Malyl-CoA => Glyoxylate. Reaction R00473. No gene is listed for this step.
10. Glyoxylate => Glycine. Reaction R00588 (BJP34_21215), as in step 2 of reaction sequence 1.

## Reaction sequence 2 (genes listed for only part of it)
1. Formaldehyde => Glycerone. Reaction R01440. No gene is listed for this step.
2. Glycerone => Glycerone phosphate. Reaction R01011. No gene is listed for this step.
3. Glycerone phosphate <=> D-Fructose 1,6-bisphosphate. D-Fructose 1,6-bisphosphate <=> Glycerone phosphate + D-Glyceraldehyde 3-phosphate (R01068, EC 4.1.2.13). Catalysed by fructose-bisphosphate aldolase, class II: BJP34_02410; fructose-bisphosphate aldolase / 2-amino-3,7-dideoxy-D-threo-hept-6-ulosonate synthase: BJP34_11730.
4. D-Fructose 1,6-bisphosphate => D-Fructose 6-phosphate. D-Fructose 1,6-bisphosphate + H2O <=> D-Fructose 6-phosphate + Orthophosphate (R00762, EC 3.1.3.11). Catalysed by fructose-1,6-bisphosphatase I: BJP34_26255; fructose-1,6-bisphosphatase II / sedoheptulose-1,7-bisphosphatase: BJP34_06495.

## Further reactions
- Acetate <=> Acetyl-CoA. ATP + Acetate + CoA <=> AMP + Diphosphate + Acetyl-CoA (R00235, EC 6.2.1.1). Catalysed by acetyl-CoA synthetase: BJP34_00285.
- 5-Amino-6-(1-D-ribitylamino)uracil => 5-Amino-5-(4-hydroxybenzyl)-6-(D-ribitylimino)-5,6-dihydrouracil. 5-Amino-6-(1-D-ribitylamino)uracil + L-Tyrosine + S-Adenosyl-L-methionine <=> 5-Amino-5-(4-hydroxybenzyl)-6-(D-ribitylimino)-5,6-dihydrouracil + Iminoglycine + L-Methionine + 5'-Deoxyadenosine (R12161, EC 2.5.1.147). Catalysed by 5-amino-6-(D-ribitylamino)uracil---L-tyrosine 4-hydroxyphenyl transferase: BJP34_21195.
- 5-Amino-5-(4-hydroxybenzyl)-6-(D-ribitylimino)-5,6-dihydrouracil => 7,8-Didemethyl-8-hydroxy-5-deazariboflavin. 5-Amino-5-(4-hydroxybenzyl)-6-(D-ribitylimino)-5,6-dihydrouracil + S-Adenosyl-L-methionine <=> 7,8-Didemethyl-8-hydroxy-5-deazariboflavin + Ammonia + L-Methionine + 5'-Deoxyadenosine (R12162, EC 4.3.1.32). Catalysed by 7,8-didemethyl-8-hydroxy-5-deazariboflavin synthase: BJP34_30945.
- (2R)-O-Phospho-3-sulfolactate => (2R)-3-Sulfolactate. (2R)-O-Phospho-3-sulfolactate + H2O <=> (2R)-3-Sulfolactate + Orthophosphate (R05789, EC 3.1.3.71). Catalysed by 2-phosphosulfolactate phosphatase: BJP34_28255.
- (2R)-3-Sulfolactate => 3-Sulfopyruvate. (2R)-3-Sulfolactate + NAD+ <=> 3-Sulfopyruvate + NADH + H+ (R07136, EC 1.1.1.37). Catalysed by malate dehydrogenase: BJP34_06010.
- D-Fructose 6-phosphate => D-Fructose 1,6-bisphosphate. ATP + D-Fructose 6-phosphate <=> ADP + D-Fructose 1,6-bisphosphate (R00756, EC 2.7.1.11). Catalysed by ATP-dependent phosphofructokinase / diphosphate-dependent phosphofructokinase: BJP34_26260.
- 3-Phospho-D-glycerate => 3-Phosphonooxypyruvate. 3-Phospho-D-glycerate + NAD+ <=> 3-Phosphonooxypyruvate + NADH + H+ (R01513, EC 1.1.1.95). Catalysed by D-3-phosphoglycerate dehydrogenase / 2-oxoglutarate reductase: BJP34_30435.
- L-Serine => 5,10-Methylenetetrahydromethanopterin. L-Serine + 5,6,7,8-Tetrahydromethanopterin <=> 5,10-Methylenetetrahydromethanopterin + Glycine + H2O (R09099, EC 2.1.2.1). Catalysed by glycine hydroxymethyltransferase: glyA.
- 2-Phospho-D-glycerate <=> 3-Phospho-D-glycerate (R01518, EC 5.4.2.12). Catalysed by 2,3-bisphosphoglycerate-independent phosphoglycerate mutase: BJP34_29175.
- Pyruvate => Phosphoenolpyruvate. ATP + Pyruvate + H2O <=> AMP + Phosphoenolpyruvate + Orthophosphate (R00199, EC 2.7.9.2). Catalysed by pyruvate, water dikinase: BJP34_22705, BJP34_30885, BJP34_32520.
- Coenzyme F420 => Reduced coenzyme F420. Coenzyme F420 + Hydrogen <=> Reduced coenzyme F420 (R03025, EC 1.12.98.1). Catalysed by coenzyme F420 hydrogenase subunit beta: BJP34_09040.
- S-(Hydroxymethyl)glutathione => S-Formylglutathione. S-(Hydroxymethyl)glutathione + NAD+ <=> S-Formylglutathione + NADH + H+ (R06983, EC 1.1.1.284). Catalysed by S-(hydroxymethyl)glutathione dehydrogenase / alcohol dehydrogenase: BJP34_04595.
- S-Formylglutathione => Formate. S-Formylglutathione + H2O <=> Formate + Glutathione (R00527, EC 3.1.2.12). Catalysed by S-formylglutathione hydrolase: BJP34_02330.

## Compounds on the reference map, across all species
CO2; Pyruvate; Acetyl-CoA; Acetate; Oxaloacetate; Glycine; Glyoxylate; Formate; L-Serine; Formaldehyde; Phosphoenolpyruvate; L-Tyrosine; D-Fructose 6-phosphate; Tetrahydrofolate; Glycerone phosphate; D-Glyceraldehyde 3-phosphate; Methanol; 5,10-Methylenetetrahydrofolate; (S)-Malate; Hydroxypyruvate; Glycerone; 3-Phospho-D-glycerate; D-Ribulose 5-phosphate; Methylamine; Acetyl phosphate; D-Xylulose 5-phosphate; CO; D-Glycerate; 2-Oxoadipate; D-Fructose 1,6-bisphosphate; Tyramine; Dimethylamine; Trimethylamine; Sulfoacetaldehyde; 2-Phospho-D-glycerate; Methanofuran; Coenzyme F420; Formylmethanofuran; O-Phospho-L-serine; S-Formylglutathione; N-Methyl-L-glutamate; Reduced coenzyme F420; Trimethylamine N-oxide; 5,6,7,8-Tetrahydromethanopterin; 5-Formyl-5,6,7,8-tetrahydromethanopterin; Methane; 3-Phosphonooxypyruvate; Coenzyme M; 2-(Methylthio)ethanesulfonate; 5,10-Methenyltetrahydromethanopterin; L-Malyl-CoA; 5,10-Methylenetetrahydromethanopterin; 5-Methyl-5,6,7,8-tetrahydromethanopterin; Coenzyme B; 5-Amino-6-(1-D-ribitylamino)uracil; Coenzyme M 7-mercaptoheptanoylthreonine-phosphate heterodisulfide; 3-Sulfopyruvate; D-arabino-Hex-3-ulose 6-phosphate; (2R)-O-Phospho-3-sulfolactate; (2R)-3-Sulfolactate; S-(Hydroxymethyl)glutathione; (R)-(Homo)2-citrate; 2-Oxopimelate; 2-Oxosuberate; 7-Oxoheptanoic acid; 7-Mercaptoheptanoic acid; 7-Mercaptoheptanoylthreonine; (-)-threo-Iso(homo)2-citrate; (R)-(Homo)3-citrate; (-)-threo-Iso(homo)3-citrate; 5-Methyl-H4SPT; Tetrahydrosarcinapterin; Coenzyme F420-3; Coenzyme F420-1; Coenzyme F420-0; 7,8-Didemethyl-8-hydroxy-5-deazariboflavin; (2S)-Lactyl-2-diphospho-5'-guanosine; (2S)-2-Phospholactate; cis-(Homo)2-aconitate; cis-(Homo)3-aconitate; gamma-Glutamyltyramine; (5-Formylfuran-3-yl)methyl phosphate; [5-(Aminomethyl)furan-3-yl]methyl phosphate; [5-(Aminomethyl)furan-3-yl]methyl diphosphate; (4-{4-[2-(gamma-L-Glutamylamino)ethyl]phenoxymethyl}furan-2-yl)methanamine; 5-Amino-5-(4-hydroxybenzyl)-6-(D-ribitylimino)-5,6-dihydrouracil; Dehydro coenzyme F420-0; Enolpyruvoyl-2-diphospho-5'-guanosine

Name of this pathway: Methane metabolism - Moorena producens
KEGG pathway mpro00680
Class: Metabolism > Energy metabolism

Methane is metabolized principally by methanotrophs and methanogens in the global carbon cycle. Methanotrophs consume methane as the only source of carbon, while methanogens produce methane as a metabolic byproduct. Methylotrophs, which are microorganisms that can obtain energy for growth by oxidizing one-carbon compounds, such as methanol and methane, are situated between methanotrophs and methanogens. Methanogens can obtain energy for growth by converting a limited number of substrates to methane under anaerobic conditions. Three types of methanogenic pathways are known: CO2 to methane, methanol to methane, and acetate to methane. Methanogens use 2-mercaptoethanesulfonate (CoM; coenzyme M) as the terminal methyl carrier in methanogenesis and have four enzymes for CoM biosynthesis. Coenzyme B-Coenzyme M heterodisulfide reductase (Hdr), requiring for the final reaction steps of methanogenic pathway, is divided into two types: cytoplasmic HdrABC in most methanogens and membrane-bound HdrED in Methanosarcina species. In methanotrophs and methyltrophs methane is oxidized to form formaldehyde, which is at the diverging point for further oxidation to CO2 for energy source and assimilation for biosynthesis. There are three pathways that convert formaldehyde to C2 or C3 compounds: serine pathway, ribulose monophosphate pathway, and xylulose monophosphate pathway. The first two pathways are found in prokaryotes and the third is found in yeast. As a special case of methylotrophs, various amines can be used as carbon sources in trimethylamine metabolism.

## Related pathways
- Glycolysis / Gluconeogenesis; Pentose phosphate pathway; Glycine, serine and threonine metabolism; Lysine biosynthesis; Glyoxylate and dicarboxylate metabolism; Other carbon fixation pathways; Riboflavin metabolism; Folate biosynthesis; Nitrogen metabolism; Sulfur metabolism
